Organism: Aequorivita sublithincola DSM 14238, genome GCF_000265385.1 (Bacteroidota); 2 of 11 orthologous groups of one pathway present.

- Gdh, Glucose 1-dehydrogenase (COG1063; EC 1.1.1.47): AEQSU_RS05935 (WP_014781953.1, 713 aa)
- Gad, Gluconate dehydratase (COG4948; EC 4.2.1.39): AEQSU_RS11665 (WP_014783061.1, 346 aa)
Not found in this genome: Gld (COG2303), Gnl (COG3386), GntK (COG3265), GntF (COG1070), CutA (COG1529), CutB (COG1319), CutC (COG2080), GckA (COG2379), GarK (COG1929)

Pathway or system: Non-phosphorylated Entner-Doudoroff pathway.
